Purine metabolism - Pseudomonas nanhaiensis
KEGG pathway pnn00230
Organism: Pseudomonas nanhaiensis (Prokaryotes > Bacteria > other Gammaproteobacteria > Halopseudomonas)
Genes are placed on KEGG's reference pathway by orthology. The organism may not use every step.
Only part of this genome's gene assignments is listed here.
Class: Metabolism > Nucleotide metabolism

[De novo purine biosynthesis, PRPP + glutamine => IMP (module M00048, complete in this genome)]
1) 5-Phospho-alpha-D-ribose 1-diphosphate + L-Glutamine => 5-Phosphoribosylamine. 5-Phosphoribosylamine + Diphosphate + L-Glutamate <=> L-Glutamine + 5-Phospho-alpha-D-ribose 1-diphosphate + H2O (R01072, EC 2.4.2.14). Catalysed by amidophosphoribosyltransferase: purF (KEM63_07155).
2) 5-Phosphoribosylamine => 5'-Phosphoribosylglycinamide. ATP + 5-Phosphoribosylamine + Glycine <=> ADP + Orthophosphate + 5'-Phosphoribosylglycinamide (R04144, EC 6.3.4.13). Catalysed by phosphoribosylamine---glycine ligase: purD (KEM63_03995).
3) 5'-Phosphoribosylglycinamide => 5'-Phosphoribosyl-N-formylglycinamide. 10-Formyltetrahydrofolate + 5'-Phosphoribosylglycinamide <=> Tetrahydrofolate + 5'-Phosphoribosyl-N-formylglycinamide (R04325, EC 2.1.2.2). Catalysed by phosphoribosylglycinamide formyltransferase 1: purN (KEM63_12085). Alternatively: Formate + ATP + 5'-Phosphoribosylglycinamide <=> ADP + Orthophosphate + 5'-Phosphoribosyl-N-formylglycinamide (R06974, EC 6.3.1.21). Catalysed by phosphoribosylglycinamide formyltransferase 2: purT (KEM63_13425).
4) 5'-Phosphoribosyl-N-formylglycinamide => 2-(Formamido)-N1-(5'-phosphoribosyl)acetamidine. ATP + 5'-Phosphoribosyl-N-formylglycinamide + L-Glutamine + H2O <=> ADP + Orthophosphate + 2-(Formamido)-N1-(5'-phosphoribosyl)acetamidine + L-Glutamate (R04463, EC 6.3.5.3). Catalysed by phosphoribosylformylglycinamidine synthase: purL (KEM63_13555).
5) 2-(Formamido)-N1-(5'-phosphoribosyl)acetamidine => Aminoimidazole ribotide. ATP + 2-(Formamido)-N1-(5'-phosphoribosyl)acetamidine <=> ADP + Orthophosphate + Aminoimidazole ribotide (R04208, EC 6.3.3.1). Catalysed by phosphoribosylformylglycinamidine cyclo-ligase: purM (KEM63_12080).
6) Aminoimidazole ribotide => 5-Carboxyamino-1-(5-phospho-D-ribosyl)imidazole. ATP + Aminoimidazole ribotide + HCO3- <=> ADP + Orthophosphate + 5-Carboxyamino-1-(5-phospho-D-ribosyl)imidazole (R07404, EC 6.3.4.18). Catalysed by 5-(carboxyamino)imidazole ribonucleotide synthase: KEM63_16720.
7) 5-Carboxyamino-1-(5-phospho-D-ribosyl)imidazole <=> 1-(5-Phospho-D-ribosyl)-5-amino-4-imidazolecarboxylate (R07405, EC 5.4.99.18). Catalysed by 5-(carboxyamino)imidazole ribonucleotide mutase: purE (KEM63_16715).
8) 1-(5-Phospho-D-ribosyl)-5-amino-4-imidazolecarboxylate <=> 1-(5'-Phosphoribosyl)-5-amino-4-(N-succinocarboxamide)-imidazole. ATP + 1-(5-Phospho-D-ribosyl)-5-amino-4-imidazolecarboxylate + L-Aspartate <=> ADP + Orthophosphate + 1-(5'-Phosphoribosyl)-5-amino-4-(N-succinocarboxamide)-imidazole (R04591, EC 6.3.2.6). Catalysed by phosphoribosylaminoimidazole-succinocarboxamide synthase: purC (KEM63_11830).
9) 1-(5'-Phosphoribosyl)-5-amino-4-(N-succinocarboxamide)-imidazole <=> 1-(5'-Phosphoribosyl)-5-amino-4-imidazolecarboxamide. 1-(5'-Phosphoribosyl)-5-amino-4-(N-succinocarboxamide)-imidazole <=> Fumarate + 1-(5'-Phosphoribosyl)-5-amino-4-imidazolecarboxamide (R04559, EC 4.3.2.2). Catalysed by adenylosuccinate lyase: purB (KEM63_07985).
10) 1-(5'-Phosphoribosyl)-5-amino-4-imidazolecarboxamide => 1-(5'-Phosphoribosyl)-5-formamido-4-imidazolecarboxamide. 10-Formyltetrahydrofolate + 1-(5'-Phosphoribosyl)-5-amino-4-imidazolecarboxamide <=> Tetrahydrofolate + 1-(5'-Phosphoribosyl)-5-formamido-4-imidazolecarboxamide (R04560, EC 2.1.2.3). Catalysed by phosphoribosylaminoimidazolecarboxamide formyltransferase / IMP cyclohydrolase: purH (KEM63_04000).
11) 1-(5'-Phosphoribosyl)-5-formamido-4-imidazolecarboxamide <=> IMP. IMP + H2O <=> 1-(5'-Phosphoribosyl)-5-formamido-4-imidazolecarboxamide (R01127, EC 3.5.4.10). Catalysed by phosphoribosylaminoimidazolecarboxamide formyltransferase / IMP cyclohydrolase: purH.

[Adenine ribonucleotide degradation, AMP => Urate (module M00958, complete in this genome)]
1) AMP => IMP. Reaction R00181.
2) IMP => Inosine. IMP + H2O <=> Inosine + Orthophosphate (R01126, EC 3.1.3.5, 3.1.3.-). Catalysed by 5'-nucleotidase: KEM63_09420; 5'/3'-nucleotidase: surE (KEM63_04800), surE (KEM63_05465); GMP/IMP 5'-nucleotidase: yrfG (KEM63_02630).
3) From the substrate of step 1: AMP => Adenosine. AMP + H2O <=> Adenosine + Orthophosphate (R00183, EC 3.1.3.5). Catalysed by 5'-nucleotidase: KEM63_09420; 5'/3'-nucleotidase: surE.
4) Adenosine => Inosine. Adenosine + H2O <=> Inosine + Ammonia (R01560, EC 3.5.4.4). Catalysed by purine-nucleoside/S-methyl-5'-thioadenosine phosphorylase / adenosine deaminase: pgeF (KEM63_03635).
5) Inosine <=> Hypoxanthine. Inosine + Orthophosphate <=> Hypoxanthine + alpha-D-Ribose 1-phosphate (R01863, EC 2.4.2.1). Catalysed by purine-nucleoside/S-methyl-5'-thioadenosine phosphorylase / adenosine deaminase: pgeF; purine/pyrimidine-nucleoside phosphorylase: KEM63_06025.
6) Hypoxanthine => Xanthine. Hypoxanthine + NAD+ + H2O <=> Xanthine + NADH + H+ (R01768, EC 1.17.1.4). Catalysed by xanthine dehydrogenase YagR molybdenum-binding subunit: KEM63_08270; xanthine dehydrogenase YagS FAD-binding subunit: KEM63_08275; xanthine dehydrogenase YagT iron-sulfur-binding subunit: KEM63_08280.
7) Xanthine => Urate. Xanthine + NAD+ + H2O <=> Urate + NADH + H+ (R02103, EC 1.17.1.4). Catalysed by xanthine dehydrogenase YagR molybdenum-binding subunit: KEM63_08270; xanthine dehydrogenase YagS FAD-binding subunit: KEM63_08275; xanthine dehydrogenase YagT iron-sulfur-binding subunit: KEM63_08280.

[Guanine ribonucleotide biosynthesis, IMP => GDP,GTP (module M00050, complete in this genome)]
1) IMP => Xanthosine 5'-phosphate. IMP + NAD+ + H2O <=> Xanthosine 5'-phosphate + NADH + H+ (R01130, EC 1.1.1.205). Catalysed by IMP dehydrogenase: guaB (KEM63_03070).
2) Xanthosine 5'-phosphate => GMP. ATP + Xanthosine 5'-phosphate + Ammonia <=> AMP + Diphosphate + GMP (R01230, EC 6.3.5.2). Catalysed by GMP synthase (glutamine-hydrolysing): guaA (KEM63_03075). Alternatively: ATP + Xanthosine 5'-phosphate + L-Glutamine + H2O <=> AMP + Diphosphate + GMP + L-Glutamate (R01231, EC 6.3.5.2). Catalysed by GMP synthase (glutamine-hydrolysing): guaA.
3) GMP <=> GDP. ATP + GMP <=> ADP + GDP (R00332, EC 2.7.4.8). Catalysed by guanylate kinase: gmk (KEM63_16395).
4) GDP <=> GTP. ATP + GDP <=> ADP + GTP (R00330, EC 2.7.4.6). Catalysed by nucleoside-diphosphate kinase: ndk (KEM63_03010).

[Adenine ribonucleotide biosynthesis, IMP => ADP,ATP (module M00049, complete in this genome)]
1) IMP => N6-(1,2-Dicarboxyethyl)-AMP. GTP + IMP + L-Aspartate <=> GDP + Orthophosphate + N6-(1,2-Dicarboxyethyl)-AMP (R01135, EC 6.3.4.4). Catalysed by adenylosuccinate synthase: KEM63_03940.
2) N6-(1,2-Dicarboxyethyl)-AMP => AMP. N6-(1,2-Dicarboxyethyl)-AMP <=> Fumarate + AMP (R01083, EC 4.3.2.2). Catalysed by adenylosuccinate lyase: purB.
3) AMP <=> ADP. ATP + AMP <=> 2 ADP (R00127, EC 2.7.4.3). Catalysed by adenylate kinase: adk (KEM63_12965).
4) ADP <=> ATP. ATP + NDP <=> ADP + Nucleoside triphosphate (R00331, EC 2.7.4.6). Catalysed by nucleoside-diphosphate kinase: ndk.

[Deoxyribonucleotide biosynthesis, ADP/GDP/CDP/UDP => dATP/dGTP/dCTP/dUTP (module M00053, partly present)]
1) ADP => dADP. dADP + Thioredoxin disulfide + H2O <=> Thioredoxin + ADP (R02017, EC 1.17.4.1). Catalysed by ribonucleoside-diphosphate reductase alpha chain: KEM63_08805.
2) dADP <=> dATP. ATP + dADP <=> ADP + dATP (R01137, EC 2.7.4.6). Catalysed by nucleoside-diphosphate kinase: ndk.
3) New starting compound: GDP => dGDP. dGDP + Thioredoxin disulfide + H2O <=> GDP + Thioredoxin (R02019, EC 1.17.4.1). Catalysed by ribonucleoside-diphosphate reductase alpha chain: KEM63_08805.
4) dGDP <=> dGTP. ATP + dGDP <=> ADP + dGTP (R01857, EC 2.7.4.6). Catalysed by nucleoside-diphosphate kinase: ndk.
5) New starting compound: CDP => dCDP. dCDP + Thioredoxin disulfide + H2O <=> Thioredoxin + CDP (R02024, EC 1.17.4.1). Catalysed by ribonucleoside-diphosphate reductase alpha chain: KEM63_08805.
6) dCDP => dCTP. ATP + dCDP <=> ADP + dCTP (R02326, EC 2.7.4.6). Catalysed by nucleoside-diphosphate kinase: ndk.
7) New starting compound: UDP => dUDP. dUDP + Thioredoxin disulfide + H2O <=> Thioredoxin + UDP (R02018, EC 1.17.4.1). Catalysed by ribonucleoside-diphosphate reductase alpha chain: KEM63_08805.
8) dUDP => dUTP. ATP + dUDP <=> ADP + dUTP (R02331, EC 2.7.4.6). Catalysed by nucleoside-diphosphate kinase: ndk.

[Guanine ribonucleotide degradation, GMP => Urate (module M00959, partly present)]
1) GMP => Guanosine. GMP + H2O <=> Guanosine + Orthophosphate (R01227, EC 3.1.3.5, 3.1.3.-). Catalysed by 5'-nucleotidase: KEM63_09420; 5'/3'-nucleotidase: surE; GMP/IMP 5'-nucleotidase: yrfG.
2) Guanosine <=> Guanine. Guanosine + Orthophosphate <=> Guanine + alpha-D-Ribose 1-phosphate (R02147, EC 2.4.2.1). Catalysed by purine-nucleoside/S-methyl-5'-thioadenosine phosphorylase / adenosine deaminase: pgeF; purine/pyrimidine-nucleoside phosphorylase: KEM63_06025.
3) Guanine => Xanthine. Reaction R01676.
4) Xanthine => Urate. Reaction R02103 (KEM63_08270, KEM63_08275, KEM63_08280), as in step 7 of module M00958.

[Further reactions]
  D-Ribose 5-phosphate => 5-Phospho-alpha-D-ribose 1-diphosphate. ATP + D-Ribose 5-phosphate <=> AMP + 5-Phospho-alpha-D-ribose 1-diphosphate (R01049, EC 2.7.6.1). Catalysed by ribose-phosphate pyrophosphokinase: KEM63_14165.
  1-(5'-Phosphoribosyl)-5-amino-4-imidazolecarboxamide <=> 5-Amino-4-imidazolecarboxyamide. 1-(5'-Phosphoribosyl)-5-amino-4-imidazolecarboxamide + Diphosphate <=> 5-Amino-4-imidazolecarboxyamide + 5-Phospho-alpha-D-ribose 1-diphosphate (R04378, EC 2.4.2.7). Catalysed by adenine phosphoribosyltransferase: KEM63_10760.
  AMP => Adenine. AMP + H2O <=> Adenine + D-Ribose 5-phosphate (R00182, EC 3.2.2.4). Catalysed by AMP nucleosidase: amn (KEM63_02545); pyrimidine/purine-5'-nucleotide nucleosidase: KEM63_10545.
  Hypoxanthine => IMP. IMP + Diphosphate <=> Hypoxanthine + 5-Phospho-alpha-D-ribose 1-diphosphate (R01132, EC 2.4.2.8). Catalysed by hypoxanthine phosphoribosyltransferase: KEM63_14025.
  dAMP <=> dADP. ATP + dAMP <=> ADP + dADP (R01547, EC 2.7.4.3). Catalysed by adenylate kinase: adk.
  dAMP <=> Deoxyadenosine. dAMP + H2O <=> Deoxyadenosine + Orthophosphate (R02088, EC 3.1.3.5). Catalysed by 5'-nucleotidase: KEM63_09420; 5'/3'-nucleotidase: surE.
  AMP <=> Adenine. AMP + Diphosphate <=> Adenine + 5-Phospho-alpha-D-ribose 1-diphosphate (R00190, EC 2.4.2.7). Catalysed by adenine phosphoribosyltransferase: KEM63_10760.
  Adenosine <=> Adenine. Adenosine + Orthophosphate <=> Adenine + alpha-D-Ribose 1-phosphate (R01561, EC 2.4.2.1). Catalysed by purine-nucleoside/S-methyl-5'-thioadenosine phosphorylase / adenosine deaminase: pgeF; purine/pyrimidine-nucleoside phosphorylase: KEM63_06025.
  Xanthine => Xanthosine 5'-phosphate. Xanthosine 5'-phosphate + Diphosphate <=> Xanthine + 5-Phospho-alpha-D-ribose 1-diphosphate (R02142, EC 2.4.2.8). Catalysed by hypoxanthine phosphoribosyltransferase: KEM63_14025.
  Xanthosine 5'-phosphate => Xanthosine. Xanthosine 5'-phosphate + H2O <=> Xanthosine + Orthophosphate (R02719, EC 3.1.3.5). Catalysed by 5'-nucleotidase: KEM63_09420; 5'/3'-nucleotidase: surE.
  Xanthosine <=> Xanthine. Xanthosine + Orthophosphate <=> Xanthine + alpha-D-Ribose 1-phosphate (R02297, EC 2.4.2.1). Catalysed by purine/pyrimidine-nucleoside phosphorylase: KEM63_06025.
  Urea => HCO3- + Ammonia. Urea + 2 H2O <=> HCO3- + 2 Ammonia (R13420, EC 3.5.1.5). Catalysed by urease subunit alpha: ureC (KEM63_08750); urease subunit beta: KEM63_08755; urease subunit gamma: ureA (KEM63_08760).
  P1,P4-Bis(5'-adenosyl)tetraphosphate => ADP. P1,P4-Bis(5'-adenosyl)tetraphosphate + H2O <=> 2 ADP (R00125, EC 3.6.1.41). Catalysed by bis(5'-nucleosyl)-tetraphosphatase (symmetrical): KEM63_01915.
  ATP => AMP. ATP + H2O <=> AMP + Diphosphate (R00087, EC 3.6.1.9). Catalysed by nucleoside triphosphate diphosphatase: mazG (KEM63_12980).
  ATP => 3',5'-Cyclic AMP. ATP <=> 3',5'-Cyclic AMP + Diphosphate (R00089, EC 4.6.1.1). Catalysed by adenylate cyclase: KEM63_11080; adenylate cyclase, class 1: KEM63_00670.
  3',5'-Cyclic AMP => AMP. 3',5'-Cyclic AMP + H2O <=> AMP (R00191, EC 3.1.4.53). Catalysed by 3',5'-cyclic-AMP phosphodiesterase: cpdA (KEM63_03785).
  Guanine => GMP. GMP + Diphosphate <=> Guanine + 5-Phospho-alpha-D-ribose 1-diphosphate (R01229, EC 2.4.2.8). Catalysed by hypoxanthine phosphoribosyltransferase: KEM63_14025.
  dGTP => dGMP. dGTP + H2O <=> dGMP + Diphosphate (R01855, EC 3.6.1.-). Catalysed by XTP/dITP diphosphohydrolase: rdgB (KEM63_16045).
  dGMP <=> Deoxyguanosine. dGMP + H2O <=> Deoxyguanosine + Orthophosphate (R01968, EC 3.1.3.5). Catalysed by 5'-nucleotidase: KEM63_09420; 5'/3'-nucleotidase: surE.
  dGMP <=> dGDP. ATP + dGMP <=> ADP + dGDP (R02090, EC 2.7.4.8). Catalysed by guanylate kinase: gmk.
  N6-Succino-2-amino-2'-deoxyadenylate => dZMP. N6-Succino-2-amino-2'-deoxyadenylate <=> dZMP + Fumarate (R12851, EC 4.3.2.2). Catalysed by adenylosuccinate lyase: purB.
  dZMP => dZDP. dZMP + ATP <=> dZDP + ADP (R12852, EC 2.7.4.8). Catalysed by guanylate kinase: gmk.
  dZDP => dZTP. dZDP + ATP <=> dZTP + ADP (R12853, EC 2.7.4.6). Catalysed by nucleoside-diphosphate kinase: ndk.
  dGTP => Deoxyguanosine. dGTP + H2O <=> Deoxyguanosine + Triphosphate (R01856, EC 3.1.5.1). Catalysed by dGTPase: KEM63_06250.
  GTP => GMP. GTP + H2O <=> GMP + Diphosphate (R00426, EC 3.6.1.9). Catalysed by nucleoside triphosphate diphosphatase: mazG.
  GTP => Guanosine 3'-diphosphate 5'-triphosphate. ATP + GTP <=> AMP + Guanosine 3'-diphosphate 5'-triphosphate (R00429, EC 2.7.6.5). Catalysed by GTP pyrophosphokinase: relA (KEM63_12985); GTP diphosphokinase / guanosine-3',5'-bis(diphosphate) 3'-diphosphatase: spoT (KEM63_16405).
  Guanosine 3'-diphosphate 5'-triphosphate <=> Guanosine 3',5'-bis(diphosphate). Guanosine 3'-diphosphate 5'-triphosphate + H2O <=> Guanosine 3',5'-bis(diphosphate) + Orthophosphate (R03409, EC 3.6.1.11, 3.6.1.40). Catalysed by exopolyphosphatase / guanosine-5'-triphosphate,3'-diphosphate pyrophosphatase: ppx (KEM63_00995).
  Guanosine 3',5'-bis(diphosphate) <=> GDP. Guanosine 3',5'-bis(diphosphate) + H2O <=> GDP + Diphosphate (R00336, EC 3.1.7.2). Catalysed by GTP diphosphokinase / guanosine-3',5'-bis(diphosphate) 3'-diphosphatase: spoT.
  GTP => 3',5'-Cyclic GMP. GTP <=> 3',5'-Cyclic GMP + Diphosphate (R00434, EC 4.6.1.1). Catalysed by adenylate cyclase: KEM63_11080; adenylate cyclase, class 1: KEM63_00670.
  IDP <=> ITP. ATP + IDP <=> ADP + ITP (R00722, EC 2.7.4.6). Catalysed by nucleoside-diphosphate kinase: ndk.
  ITP => IMP. ITP + H2O <=> IMP + Diphosphate (R00720, EC 3.6.1.66). Catalysed by XTP/dITP diphosphohydrolase: rdgB; nucleoside triphosphate diphosphatase: mazG.
  ADP-ribose => D-Ribose 5-phosphate. ADP-ribose + H2O <=> AMP + D-Ribose 5-phosphate (R01054, EC 3.6.1.13, 3.6.1.-). Catalysed by ADP-ribose diphosphatase: KEM63_03775; ADP compounds hydrolase: nudE (KEM63_02625).
  alpha-D-Ribose 1-phosphate <=> D-Ribose 5-phosphate (R01057, EC 5.4.2.2). Catalysed by phosphomannomutase / phosphoglucomutase: KEM63_16340.
  XTP => Xanthosine 5'-phosphate. XTP + H2O <=> Xanthosine 5'-phosphate + Diphosphate (R02720, EC 3.6.1.66). Catalysed by XTP/dITP diphosphohydrolase: rdgB.
  dIDP <=> dITP. ATP + dIDP <=> ADP + dITP (R03530, EC 2.7.4.6). Catalysed by nucleoside-diphosphate kinase: ndk.
  dITP => 2'-Deoxyinosine 5'-phosphate. dITP + H2O <=> 2'-Deoxyinosine 5'-phosphate + Diphosphate (R03531, EC 3.6.1.66). Catalysed by XTP/dITP diphosphohydrolase: rdgB.
  3'-AMP => Adenosine. 3'-AMP + H2O <=> Adenosine + Orthophosphate (R01562, EC 3.1.3.6). Catalysed by 5'/3'-nucleotidase: surE.
  Guanosine 3'-phosphate => Guanosine. Guanosine 3'-phosphate + H2O <=> Guanosine + Orthophosphate (R02148, EC 3.1.3.6). Catalysed by 5'/3'-nucleotidase: surE.
  Sulfate => Adenylyl sulfate. ATP + Sulfate <=> Diphosphate + Adenylyl sulfate (R00529, EC 2.7.7.4). Catalysed by bifunctional enzyme CysN/CysC: cysN (KEM63_13570); sulfate adenylyltransferase subunit 2: cysD (KEM63_13580).
  Adenylyl sulfate => 3'-Phosphoadenylyl sulfate. ATP + Adenylyl sulfate <=> ADP + 3'-Phosphoadenylyl sulfate (R00509, EC 2.7.1.25). Catalysed by bifunctional enzyme CysN/CysC: cysN.

[Modules complete in this genome]
  De novo purine biosynthesis, PRPP + glutamine => IMP (M00048)
  Adenine ribonucleotide biosynthesis, IMP => ADP,ATP (M00049)
  Guanine ribonucleotide biosynthesis, IMP => GDP,GTP (M00050)
  PRPP biosynthesis, ribose-5P => PRPP (M00005)
  Adenine ribonucleotide degradation, AMP => Urate (M00958)
